IMP biosynthesis via salvage pathway in Phocoena sinus

Class: Purine metabolism. Proteins placed by automatic annotation (unreviewed entries).

Sub-pathway: IMP from AMP
Step 1 of 1: AMP deaminase (EC 3.5.4.6). Genes: AMPD1 (A0A8C9B0Y1), AMPD2 (A0A8C9BYT3), AMPD3 (A0A8C9CQ41)
  AMP + H2O + H(+) = IMP + NH4(+) [RHEA:14777]

Sub-pathway: IMP from hypoxanthine
Step 1 of 1: hypoxanthine phosphoribosyltransferase (EC 2.4.2.8). Genes: PRTFDC1 (A0A8C9BDU8)
  IMP + diphosphate = hypoxanthine + 5-phospho-alpha-D-ribose 1-diphosphate [RHEA:17973]
Step 1 of 1: hypoxanthine phosphoribosyltransferase (EC 2.4.2.8). Genes: ENSPSNG00000006366.1 (A0A8C9BKH7), LOC116747992 (A0A8C9BU55), LOC116762130 (A0A8C9C9S3), ENSPSNG00000018569.1 (A0A8C9CS55)
  IMP + diphosphate = hypoxanthine + 5-phospho-alpha-D-ribose 1-diphosphate [RHEA:17973]
  GMP + diphosphate = guanine + 5-phospho-alpha-D-ribose 1-diphosphate [RHEA:25424]
Step 1 of 1: hypoxanthine phosphoribosyltransferase (EC 2.4.2.8). Genes: LOC116756734 (A0A8C9DWX2)
  GMP + diphosphate = guanine + 5-phospho-alpha-D-ribose 1-diphosphate [RHEA:25424]
  IMP + diphosphate = hypoxanthine + 5-phospho-alpha-D-ribose 1-diphosphate [RHEA:17973]

Not placed at a step:
Other members. Genes: AMPD2 (A0A8C9E3I6)
